A KEGG organism pathway
Organism: Mandrillus leucophaeus (drill) (Eukaryotes > Animals > Mammals > Primates)
Projected from a reference pathway through KEGG orthologs, so not all of it need apply to this organism.

[Reactions]
* Capecitabine (JAN/USP/INN) => 5'-Deoxy-5-fluorocytidine. Capecitabine + H2O <=> 5'-Deoxy-5-fluorocytidine + 1-Pentanol + CO2 (R08220, EC 3.1.1.1). Catalysed by carboxylesterase 1: 105533465, 105533466, 105537026, 105537501; carboxylesterase 2: 105545096, 105545098, 105545097.
* 5'-Deoxy-5-fluorocytidine => Doxifluridine (JP19/INN). 5'-Deoxy-5-fluorocytidine + H2O <=> 5'-Deoxy-5-fluorouridine + Ammonia (R08221, EC 3.5.4.5). Catalysed by cytidine deaminase: CDA (105532236).
* Fluorouracil (JP19/USP/INN) => 5,6-Dihydro-5-fluorouracil. 5-FU + NADPH + H+ <=> 5,6-Dihydro-5-fluorouracil + NADP+ (R08226, EC 1.3.1.2). Catalysed by dihydropyrimidine dehydrogenase (NADP+): DPYD (105531412).
* 5,6-Dihydro-5-fluorouracil => alpha-Fluoro-beta-ureidopropionic acid. 5,6-Dihydro-5-fluorouracil + H2O <=> alpha-Fluoro-beta-ureidopropionic acid (R08227, EC 3.5.2.2). Catalysed by dihydropyrimidinase: DPYS (105532359).
* alpha-Fluoro-beta-ureidopropionic acid => alpha-Fluoro-beta-alanine. alpha-Fluoro-beta-ureidopropionic acid + H2O <=> alpha-Fluoro-beta-alanine + CO2 + Ammonia (R08228, EC 3.5.1.6). Catalysed by beta-ureidopropionase: UPB1 (105546071).
* Fluorouracil (JP19/USP/INN) <=> 5-Fluorouridine. 5-FU + alpha-D-Ribose 1-phosphate <=> 5-Fluorouridine + Orthophosphate (R08229, EC 2.4.2.3). Catalysed by uridine phosphorylase: UPP1 (105551315), UPP2 (105547974).
* 5-Fluorouridine => 5-Fluorouridine monophosphate. 5-Fluorouridine + ATP <=> 5-Fluorouridine monophosphate + ADP (R08232, EC 2.7.1.48). Catalysed by uridine kinase: UCK2 (105539615), UCK1 (105554940), UCKL1 (105548392).
* 5-Fluorouridine monophosphate => 5-Fluorouridine diphosphate. ATP + 5-Fluorouridine monophosphate <=> ADP + 5-Fluorouridine diphosphate (R11891, EC 2.7.4.14). Catalysed by UMP-CMP kinase: 105538751.
* 5-Fluorouridine diphosphate => 5-Fluorodeoxyuridine diphosphate. 5-Fluorodeoxyuridine diphosphate + Thioredoxin disulfide + H2O <=> 5-Fluorouridine diphosphate + Thioredoxin (R11893, EC 1.17.4.1). Catalysed by ribonucleoside-diphosphate reductase subunit M1: RRM1 (105549258); ribonucleoside-diphosphate reductase subunit M2: 105552640, RRM2B (105542107), RRM2 (105528523).
* 5-Fluorodeoxyuridine diphosphate => 5-Fluorodeoxyuridine triphosphate. ATP + 5-Fluorodeoxyuridine diphosphate <=> ADP + 5-Fluorodeoxyuridine triphosphate (R11895, EC 2.7.4.6). Catalysed by nucleoside-diphosphate kinase: NME7 (105539597), NME6 (105540396), 105553236, NME1 (105553240), 105554862, NME4 (105529689).
* 5-Fluorodeoxyuridine triphosphate => 5-Fluorodeoxyuridine monophosphate. 5-Fluorodeoxyuridine triphosphate + H2O <=> 5-Fluorodeoxyuridine monophosphate + Diphosphate (R11896, EC 3.6.1.23). Catalysed by dUTP diphosphatase: DUT (105530000).
* 5-Fluorodeoxyuridine monophosphate => 5-Fluorodeoxyuridine diphosphate. ATP + 5-Fluorodeoxyuridine monophosphate <=> ADP + 5-Fluorodeoxyuridine diphosphate (R11892, EC 2.7.4.14). Catalysed by UMP-CMP kinase: 105538751.
* 5-Fluorouridine diphosphate => 5-Fluorouridine triphosphate. ATP + 5-Fluorouridine diphosphate <=> ADP + 5-Fluorouridine triphosphate (R11894, EC 2.7.4.6). Catalysed by nucleoside-diphosphate kinase: NME7, NME6, 105553236, NME1, 105554862, NME4.
* Floxuridine (USP/INN) => 5-Fluorodeoxyuridine monophosphate. 5-Fluorodeoxyuridine + ATP <=> 5-Fluorodeoxyuridine monophosphate + ADP (R08233, EC 2.7.1.21). Catalysed by thymidine kinase: TK1 (105545573), TK2 (105545109).
* Fluorouracil (JP19/USP/INN) => 5-Fluorouridine monophosphate. 5-FU + 5-Phospho-alpha-D-ribose 1-diphosphate <=> 5-Fluorouridine monophosphate + Diphosphate (R08231, EC 2.4.2.10). Catalysed by uridine monophosphate synthetase: UMPS (105533175).
* Mercaptopurine (INN) => 6-Thiourate. 6-Mercaptopurine + 2 H2O + 2 Oxygen <=> 6-Thiourate + 2 Hydrogen peroxide (R08235, EC 1.17.3.2). Catalysed by xanthine dehydrogenase/oxidase: XDH (105533937).
* Mercaptopurine (INN) => 6-Methylmercaptopurine. 6-Mercaptopurine + S-Adenosyl-L-methionine <=> 6-Methylmercaptopurine + S-Adenosyl-L-homocysteine (R08236, EC 2.1.1.67). Catalysed by thiopurine S-methyltransferase: TPMT (105530175).
* 6-Methylmercaptopurine => 6-Methylthiopurine 5'-monophosphate ribonucleotide. 6-Methylmercaptopurine + 5-Phospho-alpha-D-ribose 1-diphosphate <=> 6-Methylthiopurine 5'-monophosphate ribonucleotide + Diphosphate (R08238, EC 2.4.2.8). Catalysed by hypoxanthine phosphoribosyltransferase: HPRT1 (105554749).
* Mercaptopurine (INN) => 6-Thioinosine-5'-monophosphate. 6-Mercaptopurine + 5-Phospho-alpha-D-ribose 1-diphosphate <=> 6-Thioinosine-5'-monophosphate + Diphosphate (R08237, EC 2.4.2.8). Catalysed by hypoxanthine phosphoribosyltransferase: HPRT1.
* 6-Thioinosine-5'-monophosphate => 6-Methylthiopurine 5'-monophosphate ribonucleotide. 6-Thioinosine-5'-monophosphate + S-Adenosyl-L-methionine <=> 6-Methylthiopurine 5'-monophosphate ribonucleotide + S-Adenosyl-L-homocysteine (R08239, EC 2.1.1.67). Catalysed by thiopurine S-methyltransferase: TPMT.
* 6-Thioinosine-5'-monophosphate => 6-Thioxanthine 5'-monophosphate. 6-Thioinosine-5'-monophosphate + NAD+ + H2O <=> 6-Thioxanthine 5'-monophosphate + NADH + H+ (R08240, EC 1.1.1.205). Catalysed by IMP dehydrogenase: 105539746, IMPDH2 (105540369), IMPDH1 (105550850).
* 6-Thioxanthine 5'-monophosphate => 6-Thioguanosine monophosphate. 6-Thioxanthine 5'-monophosphate + ATP + L-Glutamine + H2O <=> 6-Thioguanosine monophosphate + AMP + Diphosphate + L-Glutamate (R08244, EC 6.3.5.2). Catalysed by GMP synthase (glutamine-hydrolysing): GMPS (105552404).
* 6-Thioguanosine monophosphate => 6-Methylthioguanosine monophosphate. 6-Thioguanosine monophosphate + S-Adenosyl-L-methionine <=> 6-Methylthioguanosine monophosphate + S-Adenosyl-L-homocysteine (R08246, EC 2.1.1.67). Catalysed by thiopurine S-methyltransferase: TPMT.
* 6-Mercaptopurine ribonucleoside triphosphate => 6-Thioinosine-5'-monophosphate. 6-Mercaptopurine ribonucleoside triphosphate + H2O <=> 6-Thioinosine-5'-monophosphate + Diphosphate (R08243, EC 3.6.1.66). Catalysed by XTP/dITP diphosphohydrolase: ITPA (105535671).
* Tioguanine (INN) => 6-Thioguanosine monophosphate. Thioguanine + 5-Phospho-alpha-D-ribose 1-diphosphate <=> 6-Thioguanosine monophosphate + Diphosphate (R08245, EC 2.4.2.8). Catalysed by hypoxanthine phosphoribosyltransferase: HPRT1.
* Isoniazid (JP19/USP/INN) => N-Acetylisoniazid. Acetyl-CoA + Isoniazid <=> CoA + N-Acetylisoniazid (R08248, EC 2.3.1.5). Catalysed by arylamine N-acetyltransferase: NAT1 (105539373), NAT2 (105539376).
* N-Acetylisoniazid => Isonicotinic acid + Acetylhydrazine. N-Acetylisoniazid + H2O <=> Acetylhydrazine + Isonicotinic acid (R08249, EC 3.1.1.1). Catalysed by carboxylesterase 1: 105533465, 105533466, 105537026, 105537501.
* Acetylhydrazine => N,N'-Diacetylhydrazine. Acetyl-CoA + Acetylhydrazine <=> CoA + N,N'-Diacetylhydrazine (R08250, EC 2.3.1.5). Catalysed by arylamine N-acetyltransferase: NAT1, NAT2.
* Hydrazine => Acetylhydrazine. Acetyl-CoA + Hydrazine <=> CoA + Acetylhydrazine (R11902, EC 2.3.1.5). Catalysed by arylamine N-acetyltransferase: NAT1, NAT2.
* Acetylhydrazine => Hepatotoxins. Acetylhydrazine + NADPH + H+ + Oxygen <=> Hepatotoxins + NADP+ + H2O (R11904, EC 1.14.14.-). Catalysed by cytochrome P450 family 2 subfamily E1: CYP2E1 (105538035).
* Hepatotoxins => R-S-Glutathione. Hepatotoxins + Glutathione <=> R-S-Glutathione (R11905, EC 2.5.1.18). Catalysed by glutathione S-transferase: GSTM3 (105531936), MGST3 (105539558), 105552459, GSTA4 (105540604), 105540605, GSTA5 (105540606), 105540607, 105540608, 105541773, MGST1 (105547294), 105542209, 105529921, MGST2 (105543638), GSTT2B (105530427), 105530428, 105530431, 105530435, GSTO1 (105537816), GSTO2 (105537817), 105550323, 105530941, GSTM4 (105530942); glutathione S-transferase P: GSTP1 (105544479).
* Isoniazid (JP19/USP/INN) => Hydrazine + Isonicotinic acid. Isoniazid + H2O <=> Isonicotinic acid + Hydrazine (R08251, EC 3.1.1.1). Catalysed by carboxylesterase 1: 105533465, 105533466, 105537026, 105537501.
* Irinotecan (INN) => SN-38. Irinotecan + H2O <=> SN-38 + 1,4'-Bipiperidine-1'-carboxylic acid (R08255, EC 3.1.1.1). Catalysed by carboxylesterase 1: 105533465, 105533466, 105537026, 105537501; carboxylesterase 2: 105545096, 105545098, 105545097.
* SN-38 => SN38 glucuronide. SN-38 + UDP-glucuronate <=> SN38 glucuronide + UDP (R08259, EC 2.4.1.17). Catalysed by glucuronosyltransferase: 105539813, 105539817, 105539862, 105533285, 105533286, 105541223, 105528584, 105530348, 105530351, 105530352, UGT2A3 (105530354), 105530355, 105530356.
* SN38 glucuronide => SN-38. SN38 glucuronide + H2O <=> SN-38 + D-Glucuronate (R08260, EC 3.2.1.31). Catalysed by beta-glucuronidase: GUSB (105548735).
* Irinotecan <=> APC (R08256, EC 1.14.14.-). Catalysed by cytochrome P450 family 3 subfamily A4: CYP3A4 (105543708).
* Irinotecan => NPC. Irinotecan + 2 [Reduced NADPH---hemoprotein reductase] + 2 Oxygen <=> NPC + Glutaral + 2 [Oxidized NADPH---hemoprotein reductase] + 2 H2O (R08257, EC 1.14.14.-). Catalysed by cytochrome P450 family 3 subfamily A4: CYP3A4.
* NPC => SN-38. NPC + H2O <=> SN-38 + 4-Amino-1-piperidinecarboxylic acid (R08258, EC 3.1.1.1). Catalysed by carboxylesterase 1: 105533465, 105533466, 105537026, 105537501; carboxylesterase 2: 105545096, 105545098, 105545097.
* Isoniazid (JP19/USP/INN) => Isonicotinoyl radical. Isoniazid + Hydrogen peroxide <=> Isonicotinoyl radical + Diimine + 2 H2O (R11906, EC 1.11.2.2). Catalysed by myeloperoxidase: MPO (105539090).

[Compounds on the reference map, across all species]
NAD+; NADP+; R-S-Glutathione; 6-Mercaptopurine; 5-Fluorodeoxyuridine monophosphate; 6-Thioinosine-5'-monophosphate; Hydrazine; Fluoroacetate; Azathioprine; Isoniazid; Isonicotinic acid; Acetylhydrazine; N-Acetylisoniazid; Thioguanine; 5-FU; SN-38; SN38 glucuronide; 5-Fluorodeoxyuridine; Capecitabine; Tegafur; 5'-Deoxy-5-fluorouridine; Carmofur; APC; NPC; 6-Thiourate; 6-Methylmercaptopurine; 6-Methylthiopurine 5'-monophosphate ribonucleotide; 6-Mercaptopurine ribonucleoside 5'-diphosphate; 6-Mercaptopurine ribonucleoside triphosphate; 6-Thioxanthine 5'-monophosphate; 6-Thioguanosine monophosphate; 6-Methylthioguanosine monophosphate; 1-Methyl-4-nitroimidazole; N,N'-Diacetylhydrazine; Isonicotinylglycine; Isoniazid pyruvate; Isoniazid alpha-ketoglutaric acid; 5,6-Dihydro-5-fluorouracil; alpha-Fluoro-beta-ureidopropionic acid; alpha-Fluoro-beta-alanine; 5-Fluorouridine; 5-Fluorouridine monophosphate; 5'-Deoxy-5-fluorocytidine; Irinotecan; 5-Fluorouridine diphosphate; 5-Fluorouridine triphosphate; 5-Fluorodeoxyuridine diphosphate; 5-Fluorodeoxyuridine triphosphate; Isonicotinoyl radical; Hepatotoxins; Isonicotinoyl-NAD adduct; Isonicotinoyl-NADP adduct

This pathway is Drug metabolism - other enzymes - Mandrillus leucophaeus (drill).
KEGG pathway mleu00983
Class: Metabolism > Xenobiotics biodegradation and metabolism
